UDP-N-acetyl-D-glucosamine biosynthesis I in Corynebacterium pseudopelargi
Subsystem of Corynebacterium-Pseudopelargi (paromita98/RECONSTRUCTION-OF-GENOME-SCALE-METABOLIC-MODEL), a genome-scale metabolic model of Corynebacterium pseudopelargi. It holds 9 reactions and 4 genes.

1. D-glucose-6-phosphate aldose-ketose-isomerase (rxn00558_c0), EC 5.3.1.9
   D-glucose-6-phosphate <=> D-fructose-6-phosphate  (cytosol)
   Genes: NZ_CP033898_1_1668844_1670478
   KEGG R00771; MetaNetX MNXR106678

2. L-glutamine:D-fructose-6-phosphate isomerase (deaminating) (rxn00555_c0), EC 2.6.1.16, 5.3.1.19
   L-Glutamine + D-fructose-6-phosphate <=> L-Glutamate + D-Glucosamine phosphate  (cytosol)
   Genes: NZ_CP033898_1_690604_692472
   KEGG R00768; MetaNetX MNXR106675

3. L-glutamine:D-fructose-6-phosphate isomerase (deaminating) (rxn15064_c0), EC 2.6.1.16, 5.3.1.19
   L-Glutamine + 6-O-phosphonato-beta-D-fructofuranose <=> L-Glutamate + D-Glucosamine phosphate  (cytosol)
   Genes: NZ_CP033898_1_690604_692472

4. D-Glucosamine 1-phosphate 1,6-phosphomutase (rxn01485_c0), EC 5.4.2.10
   D-Glucosamine1-phosphate <=> D-Glucosamine phosphate  (cytosol)
   Genes: NZ_CP033898_1_1936657_1935323
   KEGG R02060; MetaNetX MNXR102526

5. beta-D-Glucose 6-phosphate ketol-isomerase (rxn02380_c0), EC 5.3.1.9
   beta-D-Glucose 6-phosphate <=> D-fructose-6-phosphate  (cytosol)
   Genes: NZ_CP033898_1_1668844_1670478

6. alpha-D-Glucose 6-phosphate ketol-isomerase (rxn01977_c0), EC 5.3.1.9
   D-glucose-6-phosphate <=> beta-D-Glucose 6-phosphate  (cytosol)
   Genes: NZ_CP033898_1_1668844_1670478

7. Acetyl-CoA:D-glucosamine-1-phosphate N-acetyltransferase (rxn03638_c0), EC 2.3.1.157
   Acetyl-CoA + D-Glucosamine1-phosphate => H+ + CoA + N-Acetyl-D-glucosamine1-phosphate  (cytosol)
   Genes: NZ_CP033898_1_1598713_1600122

8. UTP:N-acetyl-alpha-D-glucosamine-1-phosphate uridylyltransferase (rxn00293_c0), EC 2.7.7.23
   UTP + N-Acetyl-D-glucosamine1-phosphate <=> PPi + UDP-N-acetylglucosamine  (cytosol)
   Genes: NZ_CP033898_1_1598713_1600122

9. alpha-D-Glucose 6-phosphate ketol-isomerase (rxn15364_c0), EC 5.3.1.9
   6-O-phosphonato-alpha-D-glucopyranose <=> 6-O-phosphonato-beta-D-fructofuranose  (cytosol)
   Genes: NZ_CP033898_1_1668844_1670478